adenine and adenosine salvage II

Organism: Rhodobacter sphaeroides 2.4.1
Source: GCF_000012905Cyc 28.1 (computationally predicted pathway/genome database)

Steps:
1. H2O + adenosine => D-ribofuranose + adenine (EC 3.2.2.7; ADENOSINE-NUCLEOSIDASE-RXN)
   no enzyme is linked to this step in the database
2. adenine + 5-phospho-α-D-ribose 1-diphosphate => AMP + diphosphate (EC 2.4.2.7; ADENPRIBOSYLTRAN-RXN)
   enzyme: adenine phosphoribosyltransferase, encoded by apt (RSP_1836)

Genes (2): apt, RSP_2914

Identifier: PWY-6605
Synonyms: adenosine nucleosides salvage II
Pathway class: Adenine and Adenosine Salvage
Linked pathways: adenosine -> adenosine nucleotides degradation II
Evidence: computational
